Fatty acid biosynthesis in Micromonospora narathiwatensis

Class: Lipid metabolism. Proteins placed by automatic annotation (unreviewed entries).

Member: beta-ketoacyl-[acyl-carrier-protein] synthase III (EC 2.3.1.180). Genes: fabH (GA0070621_1162, A0A1A8ZB20), fabH (GA0070621_3345, A0A1A8ZY38)
  malonyl-[ACP] + acetyl-CoA + H(+) = 3-oxobutanoyl-[ACP] + CO2 + CoA [RHEA:12080]
Member: 3-oxoacyl-[acyl-carrier-protein] reductase (EC 1.1.1.100). Genes: GA0070621_1170 (A0A1A8ZBF3), GA0070621_2903 (A0A1A8ZU85)
  a (3R)-hydroxyacyl-[ACP] + NADP(+) = a 3-oxoacyl-[ACP] + NADPH + H(+) [RHEA:17397]
Member: beta-ketoacyl-[acyl-carrier-protein] synthase I (EC 2.3.1.41); beta-ketoacyl-[acyl-carrier-protein] synthase II (EC 2.3.1.179). Genes: GA0070621_3347 (A0A1A8ZYQ5)
  a fatty acyl-[ACP] + malonyl-[ACP] + H(+) = a 3-oxoacyl-[ACP] + holo-[ACP] + CO2 [RHEA:22836]
  (9Z)-hexadecenoyl-[ACP] + malonyl-[ACP] + H(+) = 3-oxo-(11Z)-octadecenoyl-[ACP] + holo-[ACP] + CO2 [RHEA:55040]
Other members. Genes: acpP (GA0070621_1173, A0A1A8ZBK3), GA0070621_1436 (A0A1A8ZEF6), acpP (GA0070621_3346, A0A1A8ZZ03)
